L-asparagine biosynthesis in Oncorhynchus mykiss

Class: Amino-acid biosynthesis. Proteins placed by automatic annotation (unreviewed entries).

Sub-pathway: L-asparagine from L-aspartate (L-Gln route)
Step 1 of 1: asparagine synthase (glutamine-hydrolyzing) (EC 6.3.5.4). Genes: LOC110496433 (A0A8C7PUH3), ENSOMYG00000031241.2 (A0A8C7SJR4)
  L-aspartate + L-glutamine + ATP + H2O = L-asparagine + L-glutamate + AMP + diphosphate + H(+) [RHEA:12228]
